Organism: Phyllobacterium sophorae. Proteins placed by automatic annotation (unreviewed entries).

Sub-pathway: L-seryl-tRNA(Sec) from L-serine and tRNA(Sec)
Step 1 of 1: serine--tRNA ligase (EC 6.1.1.11). Genes: serS (CU103_06710, A0A2P7BIG2)
  tRNA(Sec) + L-serine + ATP = L-seryl-tRNA(Sec) + AMP + diphosphate + H(+) [RHEA:42580]
  tRNA(Ser) + L-serine + ATP = L-seryl-tRNA(Ser) + AMP + diphosphate + H(+) [RHEA:12292]

Sub-pathway: selenocysteinyl-tRNA(Sec) from L-seryl-tRNA(Sec) (bacterial route)
Step 1 of 1: L-seryl-tRNA(Sec) selenium transferase (EC 2.9.1.1). Genes: selA (CU103_28455, A0A2P7ATE0)
  L-seryl-tRNA(Sec) + selenophosphate + H(+) = L-selenocysteinyl-tRNA(Sec) + phosphate [RHEA:22728]

Pathway: selenocysteinyl-tRNA(Sec) biosynthesis (aminoacyl-trna biosynthesis) in Phyllobacterium sophorae.
